Organism: Flexibacter flexilis DSM 6793. Proteins placed by automatic annotation (unreviewed entries).

Sub-pathway: D-alanine from L-alanine
Step 1 of 1: alanine racemase (EC 5.1.1.1). Genes: SAMN05421780_10848 (A0A1I1LDW7)
  L-alanine = D-alanine [RHEA:20249]

Pathway: D-alanine biosynthesis (amino-acid biosynthesis) in Flexibacter flexilis DSM 6793.
